Protein modification > glycosylation > N-linked glycosylation > paucimannosidic N-glycan formation
Cenchrus purpureus, MapMan bin assignment (PLAZA 5.0)

Identifier: 18.1.1.7
Parent bin: Protein modification > glycosylation > N-linked glycosylation
Child terms with annotated genes: Protein modification > glycosylation > N-linked glycosylation > paucimannosidic N-glycan formation > beta-N-acetylhexosaminidase (HEXO) (19)

Protein modification > glycosylation > N-linked glycosylation > paucimannosidic N-glycan formation > beta-N-acetylhexosaminidase (HEXO) (19):
- GWHGAORA030656
- GWHGAORA043364
- GWHGAORA001366
- GWHGAORA045743
- GWHGAORA043360
- GWHGAORA045769
- GWHGAORA004624
- GWHGAORA037955
- GWHGAORA026761
- GWHGAORA045741
- GWHGAORA030640
- GWHGAORA049297
- GWHGAORA002993
- GWHGAORA006505
- GWHGAORA039600
- GWHGAORA039611
- GWHGAORA055085
- GWHGAORA002994
- GWHGAORA043359
